AMP biosynthesis via salvage pathway in Microbulbifer yueqingensis

Class: Purine metabolism. Proteins placed by automatic annotation (unreviewed entries).

Sub-pathway: AMP from ADP
Step 1 of 1: adenylate kinase (EC 2.7.4.3). Genes: adk (SAMN05216212_0233, A0A1G8UT46)
  AMP + ATP = 2 ADP [RHEA:12973]
